Cysteine biosynthesis in Hoyosella subflava DQS3-9A1

Genome GCF_000214175.1 (Actinomycetota); 5 of 8 orthologous groups present.

- CysN, Sulfate adenylyltransferase large subunit (COG2895; EC 2.7.7.4): AS9A_RS05755 (WP_013805988.1, 431 aa)
  sulfate + ATP + H(+) = adenosine 5'-phosphosulfate + diphosphate
- CysH, Phosphoadenylyl sulfate (PAPS) reductase (COG0175; EC 1.8.4.8): AS9A_RS05760 (WP_049793848.1, 299 aa), AS9A_RS05765 (WP_041451575.1, 233 aa), AS9A_RS13615 (WP_013807626.1, 284 aa)
  [thioredoxin]-disulfide + sulfite + adenosine 3',5'-bisphosphate + 2 H(+) = [thioredoxin]-dithiol + 3'-phosphoadenylyl sulfate
- CysJ, Sulfite reductase alpha subunit (flavoprotein) (COG0369; EC 1.8.1.2): AS9A_RS14665 (WP_013807842.1, 1391 aa)
  hydrogen sulfide + 3 NADP(+) + 3 H2O = sulfite + 3 NADPH + 4 H(+)
- CysI, Sulfite reductase beta subunit (hemoprotein) (COG0155; EC 1.8.1.2): AS9A_RS05770 (WP_013805992.1, 596 aa), AS9A_RS09890 (WP_041451770.1, 376 aa)
  hydrogen sulfide + 3 NADP(+) + 3 H2O = sulfite + 3 NADPH + 4 H(+)
- CysK, Cysteine synthase (COG0031; EC 2.5.1.47): AS9A_RS01795 (WP_013805180.1, 379 aa), AS9A_RS05375 (WP_013805910.1, 443 aa), AS9A_RS16495 (WP_041452101.1, 462 aa), AS9A_RS19920 (WP_013808948.1, 332 aa)
  O-acetyl-L-serine + hydrogen sulfide = L-cysteine + acetate
Not found in this genome: MET3 (COG2046), CysC (COG0529), CysE (COG1045)
